Monobactam biosynthesis - Aquifex aeolicus
KEGG pathway aae00261
Organism: Aquifex aeolicus (Prokaryotes > Bacteria > Aquificota > Aquifex)
Genes are placed on KEGG's reference pathway by orthology. The organism may not use every step.
Class: Metabolism > Biosynthesis of other secondary metabolites

Monobactams are beta-lactam antibiotics containing a monocyclic beta-lactam nucleus, which is structurally different from penicillin and cephalosporin core structures with another fused ring. This diagram shows biosynthesis of nocardicin A, a naturally occurring monobactam, via the pentapeptide formed by condensation of L-4-hydroxyphenylglycine (L-pHPG), L-arginine and L-serine. Other naturally occurring monobactams are also shown but the biosynthetic pathway is not yet fully characterized. Sulfazecin and other 3-aminomonobactamic acid derivatives are derived from serine or threonine, and tabtoxinine-beta-lactam is a phytotoxin. Aztreonam, a synthetic monobactam originally isolated as SQ 26,180 from Chromobacterium violaceum, is the first clinically used monobactam.

## Reactions
- L-Aspartate => 4-Phospho-L-aspartate. ATP + L-Aspartate <=> ADP + 4-Phospho-L-aspartate (R00480, EC 2.7.2.4). Catalysed by aspartate kinase: lysC (aq_1152).
- Sulfate => Adenylyl sulfate. ATP + Sulfate <=> Diphosphate + Adenylyl sulfate (R00529, EC 2.7.7.4). Catalysed by sulfate adenylyltransferase: cysD (aq_1081).
- Pyruvate + L-Aspartate 4-semialdehyde => (2S,4S)-4-Hydroxy-2,3,4,5-tetrahydrodipicolinate. L-Aspartate 4-semialdehyde + Pyruvate <=> (2S,4S)-4-Hydroxy-2,3,4,5-tetrahydrodipicolinate + H2O (R10147, EC 4.3.3.7). Catalysed by 4-hydroxy-tetrahydrodipicolinate synthase: dapA (aq_1143).
- (2S,4S)-4-Hydroxy-2,3,4,5-tetrahydrodipicolinate => 2,3,4,5-Tetrahydrodipicolinate. 2,3,4,5-Tetrahydrodipicolinate + NAD+ + H2O <=> (2S,4S)-4-Hydroxy-2,3,4,5-tetrahydrodipicolinate + NADH + H+ (R04198, EC 1.17.1.8). Catalysed by 4-hydroxy-tetrahydrodipicolinate reductase: dapB (aq_916).
- (2S,4S)-4-Hydroxy-2,3,4,5-tetrahydrodipicolinate => 2,3,4,5-Tetrahydrodipicolinate. 2,3,4,5-Tetrahydrodipicolinate + NADP+ + H2O <=> (2S,4S)-4-Hydroxy-2,3,4,5-tetrahydrodipicolinate + NADPH + H+ (R04199, EC 1.17.1.8). Catalysed by 4-hydroxy-tetrahydrodipicolinate reductase: dapB.

## Other genes on the map
- asd (aq_1866): aspartate-semialdehyde dehydrogenase [K00133; EC 1.2.1.11]
